One subsystem of EMBL GEMs Conexibacter woesei DSM 14684, a genome-scale metabolic model of Conexibacter woesei DSM 14684: 9 reactions and 1 gene.
The model file names no subsystems; reactions are grouped by the subsystem or pathway that their identifiers have in BiGG, VMH, KEGG or MetaCyc, so a group may be only a fragment of its pathway.

1. FASm220
   3 H+ + (S)-Methylmalonyl-CoA + 2 Nicotinamide adenine dinucleotide phosphate - reduced + Arachidic acid -> CO2 + Coenzyme A + H2O + 2 Nicotinamide adenine dinucleotide phosphate + Methyl behenic acid  (cytosol)
   Genes: WP_012934786.1

2. FASm240
   3 H+ + (S)-Methylmalonyl-CoA + 2 Nicotinamide adenine dinucleotide phosphate - reduced + Methyl behenic acid -> CO2 + Coenzyme A + H2O + 2 Nicotinamide adenine dinucleotide phosphate + Dimethyl lignoceric acid  (cytosol)
   Genes: WP_012934786.1

3. FASm260
   3 H+ + (S)-Methylmalonyl-CoA + 2 Nicotinamide adenine dinucleotide phosphate - reduced + Dimethyl lignoceric acid -> CO2 + Coenzyme A + H2O + 2 Nicotinamide adenine dinucleotide phosphate + Tri-methyl hexacosanoate  (cytosol)
   Genes: WP_012934786.1

4. FASm280
   3 H+ + (S)-Methylmalonyl-CoA + 2 Nicotinamide adenine dinucleotide phosphate - reduced + Tri-methyl hexacosanoate -> CO2 + Coenzyme A + H2O + 2 Nicotinamide adenine dinucleotide phosphate + Tetra-methyl octacosanoate  (cytosol)
   Genes: WP_012934786.1

5. PDIMAS
   2 H+ + 2 Tetra-methyl octacosanoate + Phthiocerol A -> 2 H2O + Phthiocerol dimycocerosate A (Mtb)  (cytosol)

6. PREPTHS
   14 H+ + 2 Malonyl-CoA + 2 (S)-Methylmalonyl-CoA + 10 Nicotinamide adenine dinucleotide phosphate - reduced + Eicosanoyl-ACP (n-C20:0) -> 2 CO2 + 4 Coenzyme A + 5 H2O + 10 Nicotinamide adenine dinucleotide phosphate + Phthiocerol precursor bound ACP  (cytosol)

7. PREPHACPH
   H2O + Phthiocerol precursor bound ACP -> Acyl carrier protein + H+ + Phthiocerol precursor  (cytosol)

8. PHTHDLS
   H+ + Phthiocerol precursor -> CO2 + Phthiodolone  (cytosol)

9. PHTHS
   S-Adenosyl-L-methionine + Nicotinamide adenine dinucleotide phosphate - reduced + Phthiodolone -> S-Adenosyl-L-homocysteine + Nicotinamide adenine dinucleotide phosphate + Phthiocerol A  (cytosol)

Subsystem: Membrane Metabolism